Organism: Dorea formicigenerans. Proteins placed by automatic annotation (unreviewed entries).

Sub-pathway: uracil from uridine (phosphorylase route)
Step 1 of 1: uridine phosphorylase (EC 2.4.2.3); pyrimidine-nucleoside phosphorylase (EC 2.4.2.2). Genes: udp (DXB12_13505, A0A3E5GPQ6)
  uridine + phosphate = alpha-D-ribose 1-phosphate + uracil [RHEA:24388]

Sub-pathway: UMP from uracil
Step 1 of 1: uracil phosphoribosyltransferase (EC 2.4.2.9). Genes: upp (DXB12_11560, A0A3E4LAK6)
  UMP + diphosphate = 5-phospho-alpha-D-ribose 1-diphosphate + uracil [RHEA:13017]

Pathway: UMP biosynthesis via salvage pathway (pyrimidine metabolism) in Dorea formicigenerans.
